L-kynurenine degradation in Suhomyces tanzawaensis NRRL Y-17324

Class: Amino-acid degradation. Proteins placed by automatic annotation (unreviewed entries).

Sub-pathway: L-alanine and anthranilate from L-kynurenine
Step 1 of 1: kynureninase (EC 3.7.1.3). Genes: BNA5 (CANTADRAFT_47871, A0A1E4SN73)
  L-kynurenine + H2O = anthranilate + L-alanine + H(+) [RHEA:16813]
  3-hydroxy-L-kynurenine + H2O = 3-hydroxyanthranilate + L-alanine + H(+) [RHEA:25143]
